Cysteine Metabolism in Parapedobacter composti DSM 22900
Subsystem of EMBL GEMs Parapedobacter composti DSM 22900, a genome-scale metabolic model of Parapedobacter composti DSM 22900. It holds 14 reactions and 14 genes.
The model file names no subsystems; reactions are grouped by the subsystem or pathway that their identifiers have in BiGG, VMH, KEGG or MetaCyc, so a group may be only a fragment of its pathway.

1. Alanyl aminopeptidase (cys-gly) (AMPTASECG), EC 3.4.13.18
   Cys-Gly + H2O -> L-Cysteine + Glycine  (cytosol)
   Genes: WP_090974672.1

2. Cysteine synthase  Thiosulfate (AHSERL4), EC 2.5.1.47, 2.5.1.49, 4.2.99.8
   O-Acetyl-L-serine + Reduced thioredoxin + Thiosulfate <-> Acetate + L-Cysteine + H+ + Sulfite + Oxidized thioredoxin  (cytosol)
   Genes: WP_090973446.1

3. Cysteine Desulfhydrase (CYSDS), EC 4.4.1.8
   L-Cysteine + H2O -> Hydrogen sulfide + Ammonium + Pyruvate  (cytosol)
   Genes: WP_090972174.1 or WP_090974790.1

4. Cysteine synthase (CYSS), EC 2.5.1.65
   O-Acetyl-L-serine + Hydrogen sulfide -> Acetate + L-Cysteine + H+  (cytosol)
   Genes: WP_090973446.1 or WP_090974113.1 or WP_090974816.1

5. Cysteine desulfurase (CYSDSF)
   L-Cysteine -> L-Alanine + Sulfur  (cytosol)
   Genes: WP_090974672.1

6. Cysteine transaminase (CYSTA), EC 2.6.1.3
   2-Oxoglutarate + L-Cysteine <-> L-Glutamate + Mercaptopyruvate  (cytosol)
   Genes: WP_090974469.1

7. Cysteine synthase (CYSS_2), EC 2.5.1.47, 2.5.1.65
   O-Acetyl-L-serine + Hydrogen sulfide -> Acetate + L-Cysteine  (cytosol)
   Genes: WP_090973446.1

8. Sulfate adenyltransferase (SADT2), EC 2.7.7.4
   ATP + GTP + H2O + Sulfate -> Adenosine 5'-phosphosulfate + GDP + Phosphate + Diphosphate  (cytosol)
   Genes: WP_090971531.1 or (WP_090972410.1 and WP_090972413.1)

9. Adenylyl-sulfate kinase (ADSK), EC 2.7.1.25
   Adenosine 5'-phosphosulfate + ATP -> ADP + H+ + 3'-Phosphoadenylyl sulfate  (cytosol)
   Genes: WP_090973712.1 or (WP_090972410.1 and WP_090972413.1)

10. Phosphoadenylyl-sulfate reductase (thioredoxin) (PAPSR), EC 1.8.4.8
   3'-Phosphoadenylyl sulfate + Reduced thioredoxin -> 2 H+ + Adenosine 3',5'-bisphosphate + Sulfite + Oxidized thioredoxin  (cytosol)
   Genes: WP_090972802.1

11. 3',5'-bisphosphate nucleotidase (BPNT), EC 3.1.3.7
   H2O + Adenosine 3',5'-bisphosphate -> AMP + Phosphate  (cytosol)
   Genes: WP_090973672.1

12. Serine O-acetyltransferase (SERAT), EC 2.3.1.30
   Acetyl-CoA + L-Serine <-> O-Acetyl-L-serine + Coenzyme A  (cytosol)
   Genes: WP_090974114.1

13. O-acetyl-L-serine sulfhydrylase (SLCYSS), EC 2.5.1.47
   O-Acetyl-L-serine + Thiosulfate -> Acetate + S-Sulfo-L-cysteine  (cytosol)
   Genes: WP_090973446.1 or WP_090974113.1

14. S-sulfo-L-cysteine sulfite lyase (SCYSSL)
   2 Reduced glutathione + S-Sulfo-L-cysteine -> L-Cysteine + Oxidized glutathione + H+ + Sulfite  (cytosol)

Genes: WP_090973712.1, WP_090972410.1, WP_090972413.1, WP_090973446.1, WP_090974672.1, WP_090973672.1, WP_090972174.1, WP_090974790.1, WP_090974113.1, WP_090974816.1, WP_090974469.1, WP_090972802.1, WP_090971531.1, WP_090974114.1